Pathway: Arginine and proline metabolism - Marivirga salinarum
KEGG pathway msaa00330
Organism: Marivirga salinarum (Prokaryotes > Bacteria > Bacteroidota > Marivirga)
Derived from the reference map by orthology, which does not show that the pathway is active here.
Only part of this genome's gene assignments is listed here.
Class: Metabolism > Amino acid metabolism

Proline metabolism (module M00972, complete in this genome):
(1) L-Ornithine <=> L-Glutamate 5-semialdehyde. L-Ornithine + 2-Oxoglutarate <=> L-Glutamate 5-semialdehyde + L-Glutamate (R00667, EC 2.6.1.13). Catalysed by ornithine--oxo-acid transaminase: rocD (QYS49_32105).
(2) L-Glutamate 5-semialdehyde <=> (S)-1-Pyrroline-5-carboxylate. L-Glutamate 5-semialdehyde <=> (S)-1-Pyrroline-5-carboxylate + H2O (R03314). Non-enzymatic.
(3) (S)-1-Pyrroline-5-carboxylate <=> L-Proline. L-Proline + NAD+ <=> (S)-1-Pyrroline-5-carboxylate + NADH + H+ (R01248, EC 1.5.1.2). Catalysed by pyrroline-5-carboxylate reductase: proC (QYS49_26865). Alternatively: L-Proline + NADP+ <=> (S)-1-Pyrroline-5-carboxylate + NADPH + H+ (R01251, EC 1.5.1.2). Catalysed by pyrroline-5-carboxylate reductase: proC.
(4) L-Proline => (S)-1-Pyrroline-5-carboxylate. Reaction R01253.

Further reactions:
- Agmatine => Putrescine. Agmatine + H2O <=> Putrescine + Urea (R01157, EC 3.5.3.11). Catalysed by agmatinase: QYS49_26785.
- N4-Acetylaminobutanal => 4-Acetamidobutanoate. N4-Acetylaminobutanal + NAD+ + H2O <=> 4-Acetamidobutanoate + NADH + H+ (R05050, EC 1.2.1.3). Catalysed by aldehyde dehydrogenase (NAD+): QYS49_32715.
- L-Glutamate => L-Glutamyl 5-phosphate. ATP + L-Glutamate <=> ADP + L-Glutamyl 5-phosphate (R00239, EC 2.7.2.11). Catalysed by glutamate 5-kinase: proB (QYS49_26860).
- L-Glutamate 5-semialdehyde => L-Glutamate. L-Glutamate 5-semialdehyde + NADP+ + H2O <=> L-Glutamate + NADPH + H+ (R13148, EC 1.2.1.88). Catalysed by 1-pyrroline-5-carboxylate dehydrogenase: pruA (QYS49_11385).
- 4-Aminobutyraldehyde => 4-Aminobutanoate. 4-Aminobutyraldehyde + NADP+ + H2O <=> 4-Aminobutanoate + NADPH + H+ (R01986, EC 1.2.1.3). Catalysed by aldehyde dehydrogenase (NAD+): QYS49_32715.
- 4-Aminobutyraldehyde => 4-Aminobutanoate. 4-Aminobutyraldehyde + NAD+ + H2O <=> 4-Aminobutanoate + NADH + H+ (R02549, EC 1.2.1.3). Catalysed by aldehyde dehydrogenase (NAD+): QYS49_32715.
- L-Glutamate 5-semialdehyde => L-Glutamate. L-Glutamate 5-semialdehyde + NAD+ + H2O <=> L-Glutamate + NADH + H+ (R00245, EC 1.2.1.88). Catalysed by 1-pyrroline-5-carboxylate dehydrogenase: pruA.
- (S)-1-Pyrroline-5-carboxylate => L-Glutamate. (S)-1-Pyrroline-5-carboxylate + NAD+ + 2 H2O <=> L-Glutamate + NADH + H+ (R00707, EC 1.2.1.88). Catalysed by 1-pyrroline-5-carboxylate dehydrogenase: pruA.
- L-1-Pyrroline-3-hydroxy-5-carboxylate => Hydroxyproline. Hydroxyproline + NAD+ <=> L-1-Pyrroline-3-hydroxy-5-carboxylate + NADH + H+ (R03291, EC 1.5.1.2). Catalysed by pyrroline-5-carboxylate reductase: proC.
- L-1-Pyrroline-3-hydroxy-5-carboxylate => Hydroxyproline. Hydroxyproline + NADP+ <=> L-1-Pyrroline-3-hydroxy-5-carboxylate + NADPH + H+ (R03293, EC 1.5.1.2). Catalysed by pyrroline-5-carboxylate reductase: proC.
- L-4-Hydroxyglutamate semialdehyde => L-erythro-4-Hydroxyglutamate. L-erythro-4-Hydroxyglutamate + NADH + H+ <=> L-4-Hydroxyglutamate semialdehyde + NAD+ + H2O (R05051, EC 1.2.1.88). Catalysed by 1-pyrroline-5-carboxylate dehydrogenase: pruA.
- L-erythro-4-Hydroxyglutamate => (4R)-4-Hydroxy-2-oxoglutarate. L-erythro-4-Hydroxyglutamate + 2-Oxoglutarate <=> (4R)-4-Hydroxy-2-oxoglutarate + L-Glutamate (R05052, EC 2.6.1.1). Catalysed by aspartate aminotransferase: QYS49_00390.
- L-1-Pyrroline-3-hydroxy-5-carboxylate => L-erythro-4-Hydroxyglutamate. L-1-Pyrroline-3-hydroxy-5-carboxylate + NAD+ + 2 H2O <=> L-erythro-4-Hydroxyglutamate + NADH + H+ (R04444, EC 1.2.1.88). Catalysed by 1-pyrroline-5-carboxylate dehydrogenase: pruA.
- L-1-Pyrroline-3-hydroxy-5-carboxylate => L-erythro-4-Hydroxyglutamate. L-1-Pyrroline-3-hydroxy-5-carboxylate + NADP+ + 2 H2O <=> L-erythro-4-Hydroxyglutamate + NADPH + H+ (R04445, EC 1.2.1.88). Catalysed by 1-pyrroline-5-carboxylate dehydrogenase: pruA.

Modules complete in this genome:
- Proline biosynthesis, glutamate => proline (M00015)
- Proline metabolism (M00972)
